L-phenylalanine biosynthesis in Oceanobacillus sojae

Class: Amino-acid biosynthesis. Proteins placed by automatic annotation (unreviewed entries).

Sub-pathway: phenylpyruvate from prephenate
Step 1 of 1: prephenate dehydratase (EC 4.2.1.51). Genes: pheA_1 (OSO01_02390, A0A511ZDI8), pheA_2 (OSO01_45100, A0A511ZQQ9)
  prephenate + H(+) = 3-phenylpyruvate + CO2 + H2O [RHEA:21648]
